Glycerolipid metabolism in Staphylococcus gallinarum DSM 20610
Subsystem of EMBL GEMs Staphylococcus gallinarum DSM 20610, a genome-scale metabolic model of Staphylococcus gallinarum DSM 20610. It holds 3 reactions and 6 genes.
The model file names no subsystems; reactions are grouped by the subsystem or pathway that their identifiers have in BiGG, VMH, KEGG or MetaCyc, so a group may be only a fragment of its pathway.

1. Alcohol dehydrogenase  glycerol  NADP (ALCD19y), EC 1.1.1.72
   D-Glyceraldehyde + H+ + NADPH -> Glycerol + NADP+  (cytosol)
   Genes: WP_042737749.1 or JN168_RS11335

2. Dihydroxyacetone kinase (DHAK), EC 2.7.1.29
   ATP + Dihydroxyacetone -> ADP + Dihydroxyacetone phosphate + H+  (cytosol)
   Genes: WP_042738129.1 or WP_042739597.1

3. D-Glyceraldehyde dehydrogenase (GLYALDDr), EC 1.2.1.3
   D-Glyceraldehyde + H2O + NAD+ -> (R)-Glycerate + 2 H+ + NADH  (cytosol)
   Genes: WP_042740515.1 or WP_082039167.1